# Mismatch repair - Gibbsiella quercinecans
KEGG pathway gqu03430
Organism: Gibbsiella quercinecans (Prokaryotes > Bacteria > Enterobacteria > Gibbsiella)
Projected from a reference pathway through KEGG orthologs, so not all of it need apply to this organism.
Class: Genetic Information Processing > Replication and repair

DNA mismatch repair (MMR) is a highly conserved biological pathway that plays a key role in maintaining genomic stability. MMR corrects DNA mismatches generated during DNA replication, thereby preventing mutations from becoming permanent in dividing cells. MMR also suppresses homologous recombination and was recently shown to play a role in DNA damage signaling. Defects in MMR are associated with genome-wide instability, predisposition to certain types of cancer including HNPCC, resistance to certain chemotherapeutic agents, and abnormalities in meiosis and sterility in mammalian systems. The Escherichia coli MMR pathway has been extensively studied and is well characterized. In E. coli, the mismatch-activated MutS-MutL-ATP complex licenses MutH to incise the nearest unmethylated GATC sequence. UvrD and an exonuclease generate a gap. This gap is filled by pol III and DNA ligase. The GATC sites are then methylated by Dam. Several human MMR proteins have been identified based on their homology to E. coli MMR proteins. These include human homologs of MutS and MutL. Although E. coli MutS and MutL proteins are homodimers, human MutS and MutL homologs are heterodimers. The role of hemimethylated dGATC sites as a signal for strand discrimination is not conserved from E. coli to human. Human MMR is presumed to be nick-directed in vivo, and is thought to discriminate daughter and template strands using a strand-specific nick.

Genes
* AWC35_01055: DNA polymerase III subunit delta' [K02341; EC 2.7.7.7]
* AWC35_03615: hypothetical protein [K02345; EC 2.7.7.7]
* sbcB (AWC35_03620): exodeoxyribonuclease I [K01141; EC 3.1.11.1]
* holA (AWC35_05740): DNA polymerase III subunit delta [K02340; EC 2.7.7.7]
* AWC35_06205: DNA polymerase III subunit gamma/tau [K02343; EC 2.7.7.7]
* AWC35_06465: exodeoxyribonuclease VII small subunit [K03602; EC 3.1.11.6]
* AWC35_07950: DNA polymerase III subunit epsilon [K02342; EC 2.7.7.7]
* AWC35_08240: DNA mismatch repair protein MutS [K03555]
* AWC35_09000: DNA polymerase III subunit psi [K02344; EC 2.7.7.7]
* AWC35_09435: DNA mismatch repair protein MutL [K03572]
* uvrD (AWC35_10650): DNA helicase II [K03657; EC 5.6.2.4]
* AWC35_11350: DNA polymerase III subunit beta [K02338; EC 2.7.7.7]
* ligB (AWC35_11725): aromatic ring-opening dioxygenase LigB [K01972; EC 6.5.1.2]
* AWC35_12850: DNA adenine methylase [K06223; EC 2.1.1.72]
* AWC35_13710: single-strand DNA-binding protein [K03111]
* AWC35_14105: DNA polymerase III subunit chi [K02339; EC 2.7.7.7]
* AWC35_16260: single-stranded-DNA-specific exonuclease [K07462; EC 3.1.-.-]
* AWC35_16575: DNA mismatch repair protein MutH [K03573]
* dnaE (AWC35_16865): DNA polymerase III subunit alpha [K02337; EC 2.7.7.7]
* xseA (AWC35_17720): exodeoxyribonuclease VII large subunit [K03601; EC 3.1.11.6]
* ligA (AWC35_18890): DNA ligase (NAD(+)) LigA [K01972; EC 6.5.1.2]
* AWC35_22475: exodeoxyribonuclease X [K10857; EC 3.1.11.-]
* AWC35_22490: DNA polymerase III subunit theta [K02345; EC 2.7.7.7]
